GMP biosynthesis in Corchorus capsularis

Class: Purine metabolism. Proteins placed by automatic annotation (unreviewed entries).

Sub-pathway: GMP from XMP (L-Gln route)
Step 1 of 1: GMP synthase (glutamine-hydrolyzing) (EC 6.3.5.2). Genes: CCACVL1_13601 (A0A1R3IAE3)
  XMP + L-glutamine + ATP + H2O = GMP + L-glutamate + AMP + diphosphate + 2 H(+) [RHEA:11680]
